Metabolism of xenobiotics by cytochrome P450 - Anopheles nili
KEGG pathway anil00980
Organism: Anopheles nili (Eukaryotes > Animals > Insects > Diptera)
Projected from a reference pathway through KEGG orthologs, so not all of it need apply to this organism.
Only part of this genome's gene assignments is listed here.
Class: Metabolism > Xenobiotics biodegradation and metabolism

Reactions:
  Chloral hydrate => Trichloroethanol. Chloral hydrate + NADH + H+ <=> Trichloroethanol + NAD+ + H2O (R07105, EC 1.1.1.1). Catalysed by S-(hydroxymethyl)glutathione dehydrogenase / alcohol dehydrogenase: Fdh (128721446).
